Fatty acid degradation - Spirosoma aureum
KEGG pathway spib00071
Organism: Spirosoma aureum (Prokaryotes > Bacteria > Bacteroidota > Spirosoma)
Projected from a reference pathway through KEGG orthologs, so not all of it need apply to this organism.
Class: Metabolism > Lipid metabolism

beta-Oxidation (module M00087, complete in this genome):
(1) Palmitoyl-CoA => trans-Hexadec-2-enoyl-CoA. Palmitoyl-CoA + FAD <=> trans-Hexadec-2-enoyl-CoA + FADH2 (R01279, EC 1.3.8.7). Catalysed by acyl-CoA dehydrogenase: G8759_06830.
(2) trans-Hexadec-2-enoyl-CoA <=> (S)-3-Hydroxyhexadecanoyl-CoA. (S)-3-Hydroxyhexadecanoyl-CoA <=> trans-Hexadec-2-enoyl-CoA + H2O (R04738, EC 4.2.1.17). Catalysed by 3-hydroxyacyl-CoA dehydrogenase / enoyl-CoA hydratase / 3-hydroxybutyryl-CoA epimerase: G8759_34390.
(3) (S)-3-Hydroxyhexadecanoyl-CoA <=> 3-Oxopalmitoyl-CoA. (S)-3-Hydroxyhexadecanoyl-CoA + NAD+ <=> 3-Oxopalmitoyl-CoA + NADH + H+ (R04737, EC 1.1.1.35). Catalysed by 3-hydroxyacyl-CoA dehydrogenase / enoyl-CoA hydratase / 3-hydroxybutyryl-CoA epimerase: G8759_34390; 3-hydroxyacyl-CoA dehydrogenase: G8759_04715.
(4) 3-Oxopalmitoyl-CoA <=> Tetradecanoyl-CoA + Acetyl-CoA. Tetradecanoyl-CoA + Acetyl-CoA <=> CoA + 3-Oxopalmitoyl-CoA (R03991, EC 2.3.1.16). Catalysed by acetyl-CoA acyltransferase: G8759_35490.
(5) Tetradecanoyl-CoA => trans-Tetradec-2-enoyl-CoA. Tetradecanoyl-CoA + FAD <=> trans-Tetradec-2-enoyl-CoA + FADH2 (R03990, EC 1.3.8.7). Catalysed by acyl-CoA dehydrogenase: G8759_06830.
(6) trans-Tetradec-2-enoyl-CoA <=> (S)-3-Hydroxytetradecanoyl-CoA. (S)-3-Hydroxytetradecanoyl-CoA <=> trans-Tetradec-2-enoyl-CoA + H2O (R04740, EC 4.2.1.17). Catalysed by 3-hydroxyacyl-CoA dehydrogenase / enoyl-CoA hydratase / 3-hydroxybutyryl-CoA epimerase: G8759_34390.
(7) (S)-3-Hydroxytetradecanoyl-CoA <=> 3-Oxotetradecanoyl-CoA. (S)-3-Hydroxytetradecanoyl-CoA + NAD+ <=> 3-Oxotetradecanoyl-CoA + NADH (R04739, EC 1.1.1.35). Catalysed by 3-hydroxyacyl-CoA dehydrogenase / enoyl-CoA hydratase / 3-hydroxybutyryl-CoA epimerase: G8759_34390; 3-hydroxyacyl-CoA dehydrogenase: G8759_04715.
(8) 3-Oxotetradecanoyl-CoA <=> Lauroyl-CoA + Acetyl-CoA. Lauroyl-CoA + Acetyl-CoA <=> CoA + 3-Oxotetradecanoyl-CoA (R03858, EC 2.3.1.16). Catalysed by acetyl-CoA acyltransferase: G8759_35490.
(9) Lauroyl-CoA => 2-trans-Dodecenoyl-CoA. Lauroyl-CoA + FAD <=> 2-trans-Dodecenoyl-CoA + FADH2 (R03857, EC 1.3.8.7). Catalysed by acyl-CoA dehydrogenase: G8759_06830.
(10) 2-trans-Dodecenoyl-CoA <=> (S)-3-Hydroxydodecanoyl-CoA. (S)-3-Hydroxydodecanoyl-CoA <=> 2-trans-Dodecenoyl-CoA + H2O (R04170, EC 4.2.1.17). Catalysed by 3-hydroxyacyl-CoA dehydrogenase / enoyl-CoA hydratase / 3-hydroxybutyryl-CoA epimerase: G8759_34390.
(11) (S)-3-Hydroxydodecanoyl-CoA <=> 3-Oxododecanoyl-CoA. (S)-3-Hydroxydodecanoyl-CoA + NAD+ <=> 3-Oxododecanoyl-CoA + NADH + H+ (R04741, EC 1.1.1.35). Catalysed by 3-hydroxyacyl-CoA dehydrogenase / enoyl-CoA hydratase / 3-hydroxybutyryl-CoA epimerase: G8759_34390; 3-hydroxyacyl-CoA dehydrogenase: G8759_04715.
(12) 3-Oxododecanoyl-CoA <=> Decanoyl-CoA + Acetyl-CoA. Decanoyl-CoA + Acetyl-CoA <=> CoA + 3-Oxododecanoyl-CoA (R04742, EC 2.3.1.16). Catalysed by acetyl-CoA acyltransferase: G8759_35490.
(13) Decanoyl-CoA => trans-Dec-2-enoyl-CoA. Decanoyl-CoA + FAD <=> trans-Dec-2-enoyl-CoA + FADH2 (R04754, EC 1.3.8.7). Catalysed by acyl-CoA dehydrogenase: G8759_06830.
(14) trans-Dec-2-enoyl-CoA <=> (S)-Hydroxydecanoyl-CoA. (S)-Hydroxydecanoyl-CoA <=> trans-Dec-2-enoyl-CoA + H2O (R04744, EC 4.2.1.17). Catalysed by 3-hydroxyacyl-CoA dehydrogenase / enoyl-CoA hydratase / 3-hydroxybutyryl-CoA epimerase: G8759_34390.
(15) (S)-Hydroxydecanoyl-CoA <=> 3-Oxodecanoyl-CoA. (S)-Hydroxydecanoyl-CoA + NAD+ <=> 3-Oxodecanoyl-CoA + NADH + H+ (R04743, EC 1.1.1.35). Catalysed by 3-hydroxyacyl-CoA dehydrogenase: G8759_04715.
(16) 3-Oxodecanoyl-CoA <=> Octanoyl-CoA + Acetyl-CoA. Octanoyl-CoA + Acetyl-CoA <=> CoA + 3-Oxodecanoyl-CoA (R03778, EC 2.3.1.16). Catalysed by acetyl-CoA acyltransferase: G8759_35490.
(17) Octanoyl-CoA => trans-Oct-2-enoyl-CoA. Octanoyl-CoA + FAD <=> trans-Oct-2-enoyl-CoA + FADH2 (R03777, EC 1.3.8.7). Catalysed by acyl-CoA dehydrogenase: G8759_06830.
(18) trans-Oct-2-enoyl-CoA <=> (S)-3-Hydroxyoctanoyl-CoA. (S)-3-Hydroxyoctanoyl-CoA <=> trans-Oct-2-enoyl-CoA + H2O (R04746, EC 4.2.1.17). Catalysed by 3-hydroxyacyl-CoA dehydrogenase / enoyl-CoA hydratase / 3-hydroxybutyryl-CoA epimerase: G8759_34390.
(19) (S)-3-Hydroxyoctanoyl-CoA <=> 3-Oxooctanoyl-CoA. (S)-3-Hydroxyoctanoyl-CoA + NAD+ <=> 3-Oxooctanoyl-CoA + NADH + H+ (R04745, EC 1.1.1.35). Catalysed by 3-hydroxyacyl-CoA dehydrogenase / enoyl-CoA hydratase / 3-hydroxybutyryl-CoA epimerase: G8759_34390; 3-hydroxyacyl-CoA dehydrogenase: G8759_04715.
(20) 3-Oxooctanoyl-CoA <=> Hexanoyl-CoA + Acetyl-CoA. Hexanoyl-CoA + Acetyl-CoA <=> CoA + 3-Oxooctanoyl-CoA (R04747, EC 2.3.1.16). Catalysed by acetyl-CoA acyltransferase: G8759_35490.
(21) Hexanoyl-CoA => trans-Hex-2-enoyl-CoA. Hexanoyl-CoA + FAD <=> trans-Hex-2-enoyl-CoA + FADH2 (R04751, EC 1.3.8.1, 1.3.8.7). Catalysed by butyryl-CoA dehydrogenase: G8759_08035; acyl-CoA dehydrogenase: G8759_06830.
(22) trans-Hex-2-enoyl-CoA <=> (S)-Hydroxyhexanoyl-CoA. (S)-Hydroxyhexanoyl-CoA <=> trans-Hex-2-enoyl-CoA + H2O (R04749, EC 4.2.1.17). Catalysed by 3-hydroxyacyl-CoA dehydrogenase / enoyl-CoA hydratase / 3-hydroxybutyryl-CoA epimerase: G8759_34390.
(23) (S)-Hydroxyhexanoyl-CoA <=> 3-Oxohexanoyl-CoA. (S)-Hydroxyhexanoyl-CoA + NAD+ <=> 3-Oxohexanoyl-CoA + NADH + H+ (R04748, EC 1.1.1.35). Catalysed by 3-hydroxyacyl-CoA dehydrogenase / enoyl-CoA hydratase / 3-hydroxybutyryl-CoA epimerase: G8759_34390; 3-hydroxyacyl-CoA dehydrogenase: G8759_04715.
(24) 3-Oxohexanoyl-CoA <=> Butanoyl-CoA + Acetyl-CoA. Acetyl-CoA + Butanoyl-CoA <=> CoA + 3-Oxohexanoyl-CoA (R01177, EC 2.3.1.16, 2.3.1.9). Catalysed by acetyl-CoA C-acetyltransferase: G8759_31540, G8759_34375; acetyl-CoA acyltransferase: G8759_35490.
(25) Butanoyl-CoA => Crotonoyl-CoA. Butanoyl-CoA + FAD <=> FADH2 + Crotonoyl-CoA (R01175, EC 1.3.8.1, 1.3.8.7). Catalysed by butyryl-CoA dehydrogenase: G8759_08035; acyl-CoA dehydrogenase: G8759_06830.
(26) Crotonoyl-CoA <=> (S)-3-Hydroxybutanoyl-CoA. (S)-3-Hydroxybutanoyl-CoA <=> Crotonoyl-CoA + H2O (R03026, EC 4.2.1.17). Catalysed by 3-hydroxyacyl-CoA dehydrogenase / enoyl-CoA hydratase / 3-hydroxybutyryl-CoA epimerase: G8759_34390.
(27) (S)-3-Hydroxybutanoyl-CoA <=> Acetoacetyl-CoA. (S)-3-Hydroxybutanoyl-CoA + NAD+ <=> Acetoacetyl-CoA + NADH + H+ (R01975, EC 1.1.1.35). Catalysed by 3-hydroxyacyl-CoA dehydrogenase / enoyl-CoA hydratase / 3-hydroxybutyryl-CoA epimerase: G8759_34390; 3-hydroxyacyl-CoA dehydrogenase: G8759_04715.
(28) Acetoacetyl-CoA <=> Acetyl-CoA. 2 Acetyl-CoA <=> CoA + Acetoacetyl-CoA (R00238, EC 2.3.1.16, 2.3.1.9). Catalysed by acetyl-CoA C-acetyltransferase: G8759_31540, G8759_34375; acetyl-CoA acyltransferase: G8759_35490.

Further reactions:
- Hexadecanoic acid <=> Palmitoyl-CoA. ATP + Hexadecanoic acid + CoA <=> AMP + Palmitoyl-CoA + Diphosphate (R01280, EC 6.2.1.3). Catalysed by long-chain-fatty-acid---CoA ligase: G8759_28765, G8759_32960, G8759_04185, G8759_08905.
- (S)-3-Hydroxybutanoyl-CoA <=> (R)-3-Hydroxybutanoyl-CoA (R03276, EC 5.1.2.3). Catalysed by 3-hydroxyacyl-CoA dehydrogenase / enoyl-CoA hydratase / 3-hydroxybutyryl-CoA epimerase: G8759_34390.
- Glutaryl-CoA => Crotonoyl-CoA. Glutaryl-CoA + FAD <=> FADH2 + Crotonoyl-CoA + CO2 (R02487, EC 1.3.8.6). Catalysed by glutaryl-CoA dehydrogenase: G8759_16275.
- Primary alcohol <=> Aldehyde. Primary alcohol + NAD+ <=> Aldehyde + NADH + H+ (R00623, EC 1.1.1.1). Catalysed by alcohol dehydrogenase, propanol-preferring: adhP (G8759_02785), G8759_22175.
- Aldehyde <=> Fatty acid. Aldehyde + NAD+ + H2O <=> Fatty acid + NADH + H+ (R00631, EC 1.2.1.3). Catalysed by aldehyde dehydrogenase (NAD+): G8759_16070.

Modules complete in this genome:
- beta-Oxidation, acyl-CoA synthesis (M00086)
- beta-Oxidation (M00087)
